Enterobactin biosynthesis in Phytopseudomonas straminea

Class: Siderophore biosynthesis. Proteins placed by automatic annotation (unreviewed entries).

Member. Genes: SAMN05216372_102352 (A0A1I1T7C5)
  apo-[aryl-carrier protein] + CoA = holo-[aryl-carrier protein] + adenosine 3',5'-bisphosphate + H(+) [RHEA:48404]
  apo-[peptidyl-carrier protein] + CoA = holo-[peptidyl-carrier protein] + adenosine 3',5'-bisphosphate + H(+) [RHEA:46228]
